Glyoxylate and dicarboxylate metabolism in Haemophilus sputorum HK 2154
Subsystem of AGORA2 Haemophilus sputorum HK 2154, a genome-scale metabolic model of Haemophilus sputorum HK 2154, version 2.01. It holds 8 reactions and 9 genes.
Reactions are grouped by the subsystem they have in other AGORA2 strains.

1. 2-Hydroxy-3-oxoadipate glyoxylate-lyase (carboxylating) (2H3OGL)
   2-Hydroxy-3-oxoadipate + CO2 <-> 2-Oxoglutarate + glyoxylate + H+  (cytoplasm)
   Genes: menD or menD

2. Glyoxylate Oxidase (GLXO1)
   glyoxylate + H2O + NAD+ -> 2 H+ + NADH + oxalate(2-)  (cytoplasm)
   Genes: aldA
   MetaNetX MNXR100304

3. Glycolate dehydrogenase (NAD) (GLYCLTDx), EC 1.1.1.26
   glyoxylate + H+ + NADH -> glycolate + NAD+  (cytoplasm)
   Genes: (HMPREF1128_RS09290 and unknown gene) or HMPREF1128_RS09290
   MetaNetX MNXR2759

4. Glycolaldehyde dehydrogenase (GCALDDr), EC 1.2.1.21
   glycolaldehyde + H2O + NAD+ <-> glycolate + 2 H+ + NADH  (cytoplasm)
   Genes: aldA
   MetaNetX MNXR2565

5. Glycolate Dehydrogenase (NADP) (GLYCLTDy), EC 1.1.1.79
   glyoxylate + H+ + NADPH -> glycolate + NADP+  (cytoplasm)
   Genes: HMPREF1128_RS09290 and unknown gene
   Rhea 10995; KEGG R00465; MetaNetX MNXR100332

6. Formate Dehydrogenase (FDH), EC 1.2.1.2
   Formate + NAD+ -> CO2 + NADH  (cytoplasm)
   Genes: HMPREF1128_RS07390 or fdnG or fdxH or fdhD
   Rhea 15988; KEGG R00519; MetaNetX MNXR99475

7. lacaldehyde reductase (S-propane-1,2-diol forming) (LCARS), EC 1.1.1.77
   H+ + (S)-lactaldehyde + NADH <-> (S)-propane-1,2-diol + NAD+  (cytoplasm)
   Genes: fucO or fucO or fucO or fucO
   Rhea 15936; KEGG R02258; MetaNetX MNXR95714

8. Phosphoglycolate Phosphatase (PGLYCP), EC 3.1.3.18
   2-phosphonatoglycolate(3-) + H2O -> glycolate + phosphate  (cytoplasm)
   Genes: HMPREF1128_RS01905 or HMPREF1128_RS01905
   MetaNetX MNXR4193

Genes: menD, HMPREF1128_RS07390, fdnG, fdxH, fdhD, aldA, HMPREF1128_RS09290, fucO, HMPREF1128_RS01905